# Benzoate degradation - Corynebacterium faecale
KEGG pathway cfac00362
Organism: Corynebacterium faecale (Prokaryotes > Bacteria > Actinomycetota > Corynebacterium)
Genes are placed on KEGG's reference pathway by orthology. The organism may not use every step.
Class: Metabolism > Xenobiotics biodegradation and metabolism

Catechol ortho-cleavage, catechol => 3-oxoadipate (module M00568, complete in this genome)
1. Catechol => cis,cis-Muconate. Catechol + Oxygen <=> cis,cis-Muconate (R00817, EC 1.13.11.1). Catalysed by catechol 1,2-dioxygenase: clcA2 (CFAEC_10575).
2. cis,cis-Muconate <=> (S)-5-Oxo-2,5-dihydrofuran-2-acetate (R06989, EC 5.5.1.1). Catalysed by muconate cycloisomerase: catB2 (CFAEC_10570).
3. (S)-5-Oxo-2,5-dihydrofuran-2-acetate <=> 2-Oxo-2,3-dihydrofuran-5-acetate (R06990, EC 5.3.3.4). Catalysed by muconolactone D-isomerase: catC1 (CFAEC_00280), catC2 (CFAEC_10565).
4. 2-Oxo-2,3-dihydrofuran-5-acetate => 3-Oxoadipate. 2-Oxo-2,3-dihydrofuran-5-acetate + H2O <=> 3-Oxoadipate (R02991, EC 3.1.1.24). Catalysed by 3-oxoadipate enol-lactonase: catD1 (CFAEC_00265), catD3 (CFAEC_10535).

Further reactions
Cyclohexane-1-carboxylate => trans-4-Hydroxycyclohexanecarboxylate. Cyclohexane-1-carboxylate + 2 Reduced ferredoxin + Oxygen + 2 H+ <=> trans-4-Hydroxycyclohexanecarboxylate + 2 Oxidized ferredoxin + H2O (R13327, EC 1.14.15.40). Catalysed by 3-phenylpropionate/trans-cinnamate dioxygenase ferredoxin reductase component: thcD1 (CFAEC_02310), thcD3 (CFAEC_12735), thcD4 (CFAEC_12870); ferredoxin, 2Fe-2S: thcC1 (CFAEC_02315), CFAEC_12740, thcC2 (CFAEC_12875); cyclohexane-1-carboxylate 4-trans-hydroxylase: vdh (CFAEC_12730).
trans-4-Hydroxycyclohexanecarboxylate => 4-Oxocyclohexanecarboxylate. trans-4-Hydroxycyclohexanecarboxylate + NAD+ <=> 4-Oxocyclohexanecarboxylate + NADH + H+ (R04307, EC 1.1.1.226). Catalysed by trans-4-hydroxycyclohexanecarboxylate dehydrogenase: fabG2 (CFAEC_12710).
4-Oxocyclohexanecarboxylate => 4-Oxocyclohex-2-ene-1-carboxylate. 4-Oxocyclohexanecarboxylate + Oxygen <=> 4-Oxocyclohex-2-ene-1-carboxylate + Hydrogen peroxide (R13285, EC 1.17.3.5). Catalysed by 4-oxocyclohexanecarboxylate 2-dehydrogenase: kstD1 (CFAEC_12715).
4-Oxocyclohex-2-ene-1-carboxylate <=> 4-Oxocyclohex-2,5-dienecarboxylate (R13325). Catalysed by 4-oxocyclohex-2-ene-1-carboxylate desaturase: kstD2 (CFAEC_12725).
Catechol => 2-Hydroxymuconate semialdehyde. Catechol + Oxygen <=> 2-Hydroxymuconate semialdehyde (R00816, EC 1.13.11.2). Catalysed by catechol 2,3-dioxygenase: catE (CFAEC_09025).
2-Maleylacetate => 3-Oxoadipate. 3-Oxoadipate + NAD+ <=> 2-Maleylacetate + NADH + H+ (R02988, EC 1.3.1.32). Catalysed by maleylacetate reductase: tfdF (CFAEC_05565).
2-Maleylacetate => 3-Oxoadipate. 3-Oxoadipate + NADP+ <=> 2-Maleylacetate + NADPH + H+ (R02989, EC 1.3.1.32). Catalysed by maleylacetate reductase: tfdF.
3,4-Dihydroxybenzoate => 3-Carboxy-cis,cis-muconate. 3,4-Dihydroxybenzoate + Oxygen <=> 3-Carboxy-cis,cis-muconate (R01631, EC 1.13.11.3). Catalysed by protocatechuate 3,4-dioxygenase, alpha subunit: pcaG (CFAEC_10555); protocatechuate 3,4-dioxygenase, beta subunit: pcaH (CFAEC_10560).
3-Carboxy-cis,cis-muconate => 2-Carboxy-2,5-dihydro-5-oxofuran-2-acetate. 2-Carboxy-2,5-dihydro-5-oxofuran-2-acetate <=> 3-Carboxy-cis,cis-muconate (R03307, EC 5.5.1.2). Catalysed by 3-carboxy-cis,cis-muconate cycloisomerase: pcaB (CFAEC_10550).
2-Carboxy-2,5-dihydro-5-oxofuran-2-acetate <=> 2-Oxo-2,3-dihydrofuran-5-acetate. 2-Carboxy-2,5-dihydro-5-oxofuran-2-acetate <=> 2-Oxo-2,3-dihydrofuran-5-acetate + CO2 (R03470, EC 4.1.1.44). Catalysed by 4-carboxymuconolactone decarboxylase: CFAEC_04545, CFAEC_10545.
4-Hydroxybenzoate <=> 3,4-Dihydroxybenzoate. 4-Hydroxybenzoate + Oxygen + NADPH + H+ <=> 3,4-Dihydroxybenzoate + NADP+ + H2O (R01298, EC 1.14.13.2). Catalysed by p-hydroxybenzoate 3-monooxygenase: pobA (CFAEC_04865).
(S)-3-Hydroxybutanoyl-CoA => Acetoacetyl-CoA. (S)-3-Hydroxybutanoyl-CoA + NADP+ <=> Acetoacetyl-CoA + NADPH + H+ (R01976, EC 1.1.1.157). Catalysed by 3-hydroxybutyryl-CoA dehydrogenase: fadB2 (CFAEC_02860).
Acetoacetyl-CoA => Acetyl-CoA. 2 Acetyl-CoA <=> CoA + Acetoacetyl-CoA (R00238, EC 2.3.1.9). Catalysed by acetyl-CoA C-acetyltransferase: thlA (CFAEC_00275), bktB (CFAEC_10530).
3-Hydroxybenzoate => 2,5-Dihydroxybenzoate. 3-Hydroxybenzoate + Oxygen + NADH + H+ <=> 2,5-Dihydroxybenzoate + NAD+ + H2O (R02589, EC 1.14.13.24). Catalysed by 3-hydroxybenzoate 6-monooxygenase: CFAEC_13330.
3-Sulfocatechol => 2-Hydroxymuconate. 3-Sulfocatechol + Oxygen + H2O <=> 2-Hydroxymuconate + Sulfite (R07795, EC 1.13.11.2). Catalysed by catechol 2,3-dioxygenase: catE.
Benzoate => (1R,6S)-1,6-Dihydroxycyclohexa-2,4-diene-1-carboxylate. Benzoate + NADH + H+ + Oxygen <=> (1R,6S)-1,6-Dihydroxycyclohexa-2,4-diene-1-carboxylate + NAD+ (R05621, EC 1.14.12.10). Catalysed by benzoate/toluate 1,2-dioxygenase subunit alpha: cbdA (CFAEC_10580); benzoate/toluate 1,2-dioxygenase subunit beta: cbdB (CFAEC_10585); benzoate/toluate 1,2-dioxygenase reductase component: benC (CFAEC_10590).
(1R,6S)-1,6-Dihydroxycyclohexa-2,4-diene-1-carboxylate => Catechol. (1R,6S)-1,6-Dihydroxycyclohexa-2,4-diene-1-carboxylate + NAD+ <=> Catechol + NADH + CO2 + H+ (R00813, EC 1.3.1.25). Catalysed by dihydroxycyclohexadiene carboxylate dehydrogenase: ycdF (CFAEC_10595).
Benzoate => (1R,6S)-1,6-Dihydroxycyclohexa-2,4-diene-1-carboxylate. Benzoate + NADPH + H+ + Oxygen <=> (1R,6S)-1,6-Dihydroxycyclohexa-2,4-diene-1-carboxylate + NADP+ (R05622, EC 1.14.12.10). Catalysed by benzoate/toluate 1,2-dioxygenase subunit alpha: cbdA; benzoate/toluate 1,2-dioxygenase subunit beta: cbdB; benzoate/toluate 1,2-dioxygenase reductase component: benC.

Modules complete in this genome
Benzoate degradation, benzoate => catechol / methylbenzoate => methylcatechol (M00551)
Catechol ortho-cleavage, catechol => 3-oxoadipate (M00568)
